RNA processing > RNA 3'-end processing > mRNA polyadenylation > Cleavage Factor II (CF-IIm) complex > component Pcf11
Carica papaya, MapMan bin assignment (PLAZA 5.0)

Identifier: 16.3.1.5.2
Parent bin: RNA processing > RNA 3'-end processing > mRNA polyadenylation > Cleavage Factor II (CF-IIm) complex

Genes assigned to this bin (3):
- Cpa.g.sc5.76
- Cpa.g.sc198.19
- Cpa.g.sc116.22
